Menaquinone biosynthesis in Mesorhizobium metallidurans STM 2683

Class: Quinol/quinone metabolism. Proteins placed by automatic annotation (unreviewed entries).

Sub-pathway: menaquinol from 1,4-dihydroxy-2-naphthoate
Step 2 of 2: demethylmenaquinone methyltransferase (EC 2.1.1.163); 2-methoxy-6-polyprenyl-1,4-benzoquinol methylase (EC 2.1.1.201). Genes: ubiE (MESS2_1570031, M5F0T4)
  a 2-demethylmenaquinol + S-adenosyl-L-methionine = a menaquinol + S-adenosyl-L-homocysteine + H(+) [RHEA:42640]
  a 2-methoxy-6-(all-trans-polyprenyl)benzene-1,4-diol + S-adenosyl-L-methionine = a 5-methoxy-2-methyl-3-(all-trans-polyprenyl)benzene-1,4-diol + S-adenosyl-L-homocysteine + H(+) [RHEA:28286]
